Organism: Chlorobaculum tepidum TLS, genome GCF_000006985.1 (Chlorobiota); 1 of 11 orthologous groups of one pathway present.

- Gdh, Glucose 1-dehydrogenase (COG1063; EC 1.1.1.47): AYT24_RS05430 (WP_010932869.1, 318 aa), AYT24_RS06435 (WP_010933089.1, 337 aa)
Not found in this genome: Gld (COG2303), Gnl (COG3386), GntK (COG3265), GntF (COG1070), Gad (COG4948), CutA (COG1529), CutB (COG1319), CutC (COG2080), GckA (COG2379), GarK (COG1929)

Pathway or system: Non-phosphorylated Entner-Doudoroff pathway.
